Organism: Solanum tuberosum
Source: MapMan bin assignment (PLAZA 5.0)

Genes assigned to this bin (2):
- LOC102596874 (transcription initiation factor TFIID subunit 6-like)
- LOC102598962 (transcription initiation factor TFIID subunit 6-like)

MapMan bin: RNA biosynthesis > RNA polymerase II-dependent transcription > transcription co-activation > TAF module shared with SAGA/TFIId complexes > component TAF6
Identifier: 15.3.4.1.2
Parent bin: RNA biosynthesis > RNA polymerase II-dependent transcription > transcription co-activation > TAF module shared with SAGA/TFIId complexes
